A KEGG organism pathway
Organism: Tenacibaculum tangerinum (Prokaryotes > Bacteria > Bacteroidota > Tenacibaculum)
Genes are placed on KEGG's reference pathway by orthology. The organism may not use every step.
Only part of this genome's gene assignments is listed here.

## Genes
  rplA (P8625_06700): large subunit ribosomal protein L1 [K02863]
  rplJ (P8625_06695): large subunit ribosomal protein L10 [K02864]
  rplK (P8625_06705): large subunit ribosomal protein L11 [K02867]
  rplN (P8625_15415): large subunit ribosomal protein L14 [K02874]
  rplO (P8625_15460): large subunit ribosomal protein L15 [K02876]
  rplP (P8625_15400): large subunit ribosomal protein L16 [K02878]
  rplQ (P8625_15500): large subunit ribosomal protein L17 [K02879]
  rplR (P8625_15445): large subunit ribosomal protein L18 [K02881]
  rplU (P8625_10965): large subunit ribosomal protein L21 [K02888]
  rplV (P8625_15390): large subunit ribosomal protein L22 [K02890]
  rplW (P8625_15375): large subunit ribosomal protein L23 [K02892]
  rplX (P8625_15420): large subunit ribosomal protein L24 [K02895]
  rpmA (P8625_10960): large subunit ribosomal protein L27 [K02899]
  rpmB (P8625_06085): large subunit ribosomal protein L28 [K02902]
  rpmC (P8625_15405): large subunit ribosomal protein L29 [K02904]
  rplC (P8625_15365): large subunit ribosomal protein L3 [K02906]
  rpmD (P8625_15455): large subunit ribosomal protein L30 [K02907]
  rpmF (P8625_09565): large subunit ribosomal protein L32 [K02911]
  rpmG (P8625_06080): large subunit ribosomal protein L33 [K02913]
  rpmH (P8625_04575): large subunit ribosomal protein L34 [K02914]
  rpmI (P8625_07725): large subunit ribosomal protein L35 [K02916]
  ykgO (P8625_15475): large subunit ribosomal protein L36 [K02919]
  rplD (P8625_15370): large subunit ribosomal protein L4 [K02926]
  rplE (P8625_15425): large subunit ribosomal protein L5 [K02931]
  rplL (P8625_06690): large subunit ribosomal protein L7/L12 [K02935]
  rplI (P8625_01530): large subunit ribosomal protein L9 [K02939]
  rpsA (P8625_02980): small subunit ribosomal protein S1 [K02945]
  rpsK (P8625_15485): small subunit ribosomal protein S11 [K02948]
  rpsL (P8625_15345): small subunit ribosomal protein S12 [K02950]
  rpsM (P8625_15480): small subunit ribosomal protein S13 [K02952]
  rpsN (P8625_15430): small subunit ribosomal protein S14 [K02954]
  rpsO (P8625_12850): small subunit ribosomal protein S15 [K02956]
  rpsQ (P8625_15410): small subunit ribosomal protein S17 [K02961]
  rpsR (P8625_01525): small subunit ribosomal protein S18 [K02963]
  rpsS (P8625_15385): small subunit ribosomal protein S19 [K02965]
  rpsB (P8625_09250): small subunit ribosomal protein S2 [K02967]
  rpsU (P8625_06760): small subunit ribosomal protein S21 [K02970]
  rpsU (P8625_13365): small subunit ribosomal protein S21 [K02970]
  rpsU (P8625_15050): small subunit ribosomal protein S21 [K02970]
  rpsC (P8625_15395): small subunit ribosomal protein S3 [K02982]
  rpsD (P8625_15490): small subunit ribosomal protein S4 [K02986]
  rpsE (P8625_15450): small subunit ribosomal protein S5 [K02988]
  rpsF (P8625_01520): small subunit ribosomal protein S6 [K02990]
  rpsG (P8625_15350): small subunit ribosomal protein S7 [K02992]
  rpsH (P8625_15435): small subunit ribosomal protein S8 [K02994]
  rpsI (P8625_09245): small subunit ribosomal protein S9 [K02996]

This pathway is Ribosome - Tenacibaculum tangerinum.
KEGG pathway ttg03010
Class: Genetic Information Processing > Translation
